A KEGG organism pathway
Organism: Bacillus tropicus (Prokaryotes > Bacteria > Bacilli > Bacillus)
The steps and any description are KEGG's general ones. This genome's genes are matched to them by orthology.
Only part of this genome's gene assignments is listed here.

Reaction sequence 1:
1) L-Glutamate => N-Acetyl-L-glutamate. Acetyl-CoA + L-Glutamate <=> CoA + N-Acetyl-L-glutamate (R00259, EC 2.3.1.1). Catalysed by amino-acid N-acetyltransferase: FJR70_26510; glutamate N-acetyltransferase / amino-acid N-acetyltransferase: argJ (FJR70_14425).
2) N-Acetyl-L-glutamate => N-Acetyl-L-glutamate 5-phosphate. ATP + N-Acetyl-L-glutamate <=> ADP + N-Acetyl-L-glutamate 5-phosphate (R02649, EC 2.7.2.8). Catalysed by acetylglutamate kinase: argB (FJR70_14420).
3) N-Acetyl-L-glutamate 5-phosphate => N-Acetyl-L-glutamate 5-semialdehyde. N-Acetyl-L-glutamate 5-semialdehyde + Orthophosphate + NADP+ <=> N-Acetyl-L-glutamate 5-phosphate + NADPH + H+ (R03443, EC 1.2.1.38). Catalysed by N-acetyl-gamma-glutamyl-phosphate reductase: argC (FJR70_14430).
4) N-Acetyl-L-glutamate 5-semialdehyde => N-Acetylornithine. N-Acetylornithine + 2-Oxoglutarate <=> N-Acetyl-L-glutamate 5-semialdehyde + L-Glutamate (R02283, EC 2.6.1.11). Catalysed by acetylornithine/N-succinyldiaminopimelate aminotransferase: FJR70_04065, argD (FJR70_14415).
5) N-Acetylornithine => L-Ornithine. N-Acetylornithine + H2O <=> Acetate + L-Ornithine (R00669, EC 3.5.1.16). Catalysed by acetylornithine deacetylase: FJR70_08160. Alternatively: N-Acetylornithine + L-Glutamate <=> L-Ornithine + N-Acetyl-L-glutamate (R02282, EC 2.3.1.35). Catalysed by glutamate N-acetyltransferase / amino-acid N-acetyltransferase: argJ.

Reaction sequence 2:
1) Carbamoyl phosphate + L-Ornithine => L-Citrulline. Carbamoyl phosphate + L-Ornithine <=> Orthophosphate + L-Citrulline (R01398, EC 2.1.3.3). Catalysed by ornithine carbamoyltransferase: argF (FJR70_14410).
2) L-Citrulline + L-Aspartate => N-(L-Arginino)succinate. ATP + L-Citrulline + L-Aspartate <=> AMP + Diphosphate + N-(L-Arginino)succinate (R01954, EC 6.3.4.5). Catalysed by argininosuccinate synthase: argG (FJR70_16915).
3) N-(L-Arginino)succinate => L-Arginine + Fumarate. N-(L-Arginino)succinate <=> Fumarate + L-Arginine (R01086, EC 4.3.2.1). Catalysed by argininosuccinate lyase: argH (FJR70_10640), argH (FJR70_16910).

Reaction sequence 3 (genes listed for only part of it):
1) Ammonia => L-Glutamine. ATP + L-Glutamate + Ammonia <=> ADP + Orthophosphate + L-Glutamine (R00253, EC 6.3.1.2). Catalysed by glutamine synthetase: glnA (FJR70_11850).
2) L-Glutamine => Carbamoyl phosphate. 2 ATP + L-Glutamine + HCO3- + H2O <=> 2 ADP + Orthophosphate + L-Glutamate + Carbamoyl phosphate (R00575, EC 6.3.5.5). Catalysed by carbamoyl-phosphate synthase large subunit: carB (FJR70_12840); carbamoyl-phosphate synthase small subunit: carA (FJR70_12845).
3) Carbamoyl phosphate => L-Citrulline. Reaction R01398 (argF), as in step 1 of reaction sequence 2.
4) L-Citrulline => N-(L-Arginino)succinate. Reaction R01954 (argG), as in step 2 of reaction sequence 2.
5) N-(L-Arginino)succinate => L-Arginine. Reaction R01086 (argH), as in step 3 of reaction sequence 2.
6) L-Arginine => CO2 + Ammonia. Reaction R13308.

Further reactions:
* N-Acetyl-L-citrulline => L-Citrulline. N-Acetyl-L-citrulline + H2O <=> Acetate + L-Citrulline (R09107, EC 3.5.1.16). Catalysed by acetylornithine deacetylase: FJR70_08160.
* L-Arginine => L-Ornithine + Urea. L-Arginine + H2O <=> L-Ornithine + Urea (R00551, EC 3.5.3.1). Catalysed by arginase: rocF (FJR70_22580).
* L-Glutamate <=> Ammonia. L-Glutamate + NAD+ + H2O <=> 2-Oxoglutarate + Ammonia + NADH + H+ (R00243, EC 1.4.1.2). Catalysed by glutamate dehydrogenase: gudB (FJR70_00175).
* L-Arginine <=> L-Citrulline. 2 L-Arginine + 3 Reduced flavodoxin + 4 Oxygen <=> 2 L-Citrulline + 2 Nitric oxide + 3 Oxidized flavodoxin + 4 H2O (R11711, EC 1.14.14.47). Catalysed by nitric-oxide synthase, bacterial: FJR70_21385.
* L-Glutamine => Ammonia. L-Glutamine + H2O <=> L-Glutamate + Ammonia (R00256, EC 3.5.1.2, 6.3.5.5). Catalysed by glutaminase: glsA (FJR70_03600), glsA (FJR70_24520); carbamoyl-phosphate synthase large subunit: carB; carbamoyl-phosphate synthase small subunit: carA; phosphoribosylformylglycinamidine synthase subunit PurQ / glutaminase: purQ (FJR70_23440).
* 2-Oxoglutarate => L-Glutamate. L-Aspartate + 2-Oxoglutarate <=> Oxaloacetate + L-Glutamate (R00355, EC 2.6.1.1). Catalysed by aspartate aminotransferase: aspB (FJR70_00455).

This pathway is Arginine biosynthesis - Bacillus tropicus.
KEGG pathway btro00220
Class: Metabolism > Amino acid metabolism

Modules complete in this genome:
* Ornithine biosynthesis, glutamate => ornithine (M00028)
* Arginine biosynthesis, ornithine => arginine (M00844)
